Nucleotide interconversion in uncultured Anaerotruncus sp ERR1022410
Subsystem of AGORA2 uncultured Anaerotruncus sp ERR1022410, a genome-scale metabolic model of uncultured Anaerotruncus sp ERR1022410, version 2.01. It holds 77 reactions and 139 genes.

1. 2,3-Cyclic UMP 3-nucleotidohydrolase, EC 3.1.4.16
   2,3-cyclic UMP(1-) + Water -> 3-UMP(2-) + proton  (cytosol)
   Genes: uncultured_Anaerotruncus_sp_ERR1022410.RAST.CDS.4197 or uncultured_Anaerotruncus_sp_ERR1022410.RAST.CDS.5941 or uncultured_Anaerotruncus_sp_ERR1022410.RAST.CDS.418

2. 2,3-Cyclic CMP 3-nucleotidohydrolase, EC 3.1.4.16
   2,3-Cyclic CMP + Water -> 3-cmp + proton  (cytosol)
   Genes: uncultured_Anaerotruncus_sp_ERR1022410.RAST.CDS.418 or uncultured_Anaerotruncus_sp_ERR1022410.RAST.CDS.5941 or uncultured_Anaerotruncus_sp_ERR1022410.RAST.CDS.4197

3. 2,3-Cyclic AMP 3-nucleotidohydrolase, EC 3.1.4.16
   2,3-Cyclic AMP + Water -> 3-AMP(2-) + proton  (cytosol)
   Genes: uncultured_Anaerotruncus_sp_ERR1022410.RAST.CDS.4197 or uncultured_Anaerotruncus_sp_ERR1022410.RAST.CDS.5941 or uncultured_Anaerotruncus_sp_ERR1022410.RAST.CDS.418

4. 2,3-Cyclic GMP 3-nucleotidohydrolase, EC 3.1.4.16
   2,3-Cyclic GMP + Water -> 3-GMP + proton  (cytosol)
   Genes: uncultured_Anaerotruncus_sp_ERR1022410.RAST.CDS.5941 or uncultured_Anaerotruncus_sp_ERR1022410.RAST.CDS.418 or uncultured_Anaerotruncus_sp_ERR1022410.RAST.CDS.4197

5. Adenylate Kinase, EC 2.7.4.3
   AMP + ATP <-> 2 ADP  (cytosol)
   Genes: uncultured_Anaerotruncus_sp_ERR1022410.RAST.CDS.3221 or uncultured_Anaerotruncus_sp_ERR1022410.RAST.CDS.2006 or uncultured_Anaerotruncus_sp_ERR1022410.RAST.CDS.6113

6. adenylate kinase (Inorganic triphosphate), EC 2.7.4.3
   AMP + triphosphate(5-) <-> ADP + Diphosphate  (cytosol)
   Genes: uncultured_Anaerotruncus_sp_ERR1022410.RAST.CDS.6113 or uncultured_Anaerotruncus_sp_ERR1022410.RAST.CDS.3221 or uncultured_Anaerotruncus_sp_ERR1022410.RAST.CDS.2006

7. ADPribose Diphosphatase, EC 3.6.1.13
   ADPribose + Water -> AMP + 2 proton + alpha-D-Ribose 5-phosphate  (cytosol)
   Genes: uncultured_Anaerotruncus_sp_ERR1022410.RAST.CDS.6436 or uncultured_Anaerotruncus_sp_ERR1022410.RAST.CDS.350

8. AMP nucleosidase, EC 3.2.2.4
   AMP + Water -> Adenine + alpha-D-Ribose 5-phosphate  (cytosol)
   Genes: uncultured_Anaerotruncus_sp_ERR1022410.RAST.CDS.4652

9. adenine deaminase, EC 3.5.4.2
   Adenine + Water + proton -> Hypoxanthine + Ammonium  (cytosol)
   Genes: uncultured_Anaerotruncus_sp_ERR1022410.RAST.CDS.6647 or uncultured_Anaerotruncus_sp_ERR1022410.RAST.CDS.8159 or uncultured_Anaerotruncus_sp_ERR1022410.RAST.CDS.5516

10. Purine-Nucleoside Phosphorylase (Adenosine), EC 2.4.2.1
   Adenosine + hydrogenphosphate <-> Adenine + alpha-D-Ribose 1-phosphate  (cytosol)
   Genes: uncultured_Anaerotruncus_sp_ERR1022410.RAST.CDS.6444 or uncultured_Anaerotruncus_sp_ERR1022410.RAST.CDS.6443 or uncultured_Anaerotruncus_sp_ERR1022410.RAST.CDS.7232 or uncultured_Anaerotruncus_sp_ERR1022410.RAST.CDS.2660 or uncultured_Anaerotruncus_sp_ERR1022410.RAST.CDS.3622 or uncultured_Anaerotruncus_sp_ERR1022410.RAST.CDS.6445 or uncultured_Anaerotruncus_sp_ERR1022410.RAST.CDS.6446

11. Purine-Nucleoside Phosphorylase (Xanthosine), EC 2.4.2.-, 2.4.2.1
   hydrogenphosphate + xanthosine <-> alpha-D-Ribose 1-phosphate + Xanthine  (cytosol)
   Genes: uncultured_Anaerotruncus_sp_ERR1022410.RAST.CDS.6444 or uncultured_Anaerotruncus_sp_ERR1022410.RAST.CDS.3622 or uncultured_Anaerotruncus_sp_ERR1022410.RAST.CDS.6445 or uncultured_Anaerotruncus_sp_ERR1022410.RAST.CDS.6446 or uncultured_Anaerotruncus_sp_ERR1022410.RAST.CDS.6443 or uncultured_Anaerotruncus_sp_ERR1022410.RAST.CDS.7232 or uncultured_Anaerotruncus_sp_ERR1022410.RAST.CDS.2660

12. 3, 5-Bisphosphate Nucleotidase, EC 3.1.3.7, 3.1.3.97
   Water + adenosine 3,5-bismonophosphate(4-) -> AMP + hydrogenphosphate  (cytosol)
   Genes: uncultured_Anaerotruncus_sp_ERR1022410.RAST.CDS.4867

13. Cytidine hydrolase, EC 3.2.2.8
   Cytidine + Water -> cytosine + D-ribose  (cytosol)
   Genes: (uncultured_Anaerotruncus_sp_ERR1022410.RAST.CDS.3988 or uncultured_Anaerotruncus_sp_ERR1022410.RAST.CDS.8132 or uncultured_Anaerotruncus_sp_ERR1022410.RAST.CDS.2481 or uncultured_Anaerotruncus_sp_ERR1022410.RAST.CDS.7214 or uncultured_Anaerotruncus_sp_ERR1022410.RAST.CDS.7200) or (uncultured_Anaerotruncus_sp_ERR1022410.RAST.CDS.5481 or uncultured_Anaerotruncus_sp_ERR1022410.RAST.CDS.6141 or uncultured_Anaerotruncus_sp_ERR1022410.RAST.CDS.3189)

14. ATPcytidine 5-Phosphotransferase, EC 2.7.1.213, 2.7.1.48
   ATP + Cytidine -> ADP + CMP + proton  (cytosol)
   Genes: uncultured_Anaerotruncus_sp_ERR1022410.RAST.CDS.3253 or uncultured_Anaerotruncus_sp_ERR1022410.RAST.CDS.7799

15. cytidine kinase (GTP), EC 2.7.1.213, 2.7.1.48
   Cytidine + GTP -> CMP + GDP + proton  (cytosol)
   Genes: uncultured_Anaerotruncus_sp_ERR1022410.RAST.CDS.7799 or uncultured_Anaerotruncus_sp_ERR1022410.RAST.CDS.3253

16. Cytidylate Kinase (CMP), EC 2.7.4.14, 2.7.4.25
   ATP + CMP <-> ADP + CDP  (cytosol)
   Genes: uncultured_Anaerotruncus_sp_ERR1022410.RAST.CDS.2997 or uncultured_Anaerotruncus_sp_ERR1022410.RAST.CDS.2175 or uncultured_Anaerotruncus_sp_ERR1022410.RAST.CDS.3997 or uncultured_Anaerotruncus_sp_ERR1022410.RAST.CDS.1368

17. Nucleoside-Diphosphate Kinase (ATP:CDP), EC 2.7.4.6
   ATP + CDP <-> ADP + CTP  (cytosol)
   Genes: uncultured_Anaerotruncus_sp_ERR1022410.RAST.CDS.1602

18. dCTP deaminase, EC 3.5.4.13
   CTP + Water + proton -> Ammonium + UTP  (cytosol)
   Genes: uncultured_Anaerotruncus_sp_ERR1022410.RAST.CDS.7863

19. CTP Synthase (NH3), EC 6.3.4.2
   ATP + Ammonium + UTP -> ADP + CTP + 2 proton + hydrogenphosphate  (cytosol)
   Genes: uncultured_Anaerotruncus_sp_ERR1022410.RAST.CDS.6063 or uncultured_Anaerotruncus_sp_ERR1022410.RAST.CDS.3390

20. Nucleoside triphosphate pyrophosphorylase (ctp), EC 3.6.1.65, 3.6.1.8, 3.6.1.9
   CTP + Water -> CMP + proton + Diphosphate  (cytosol)
   Genes: uncultured_Anaerotruncus_sp_ERR1022410.RAST.CDS.2694 or uncultured_Anaerotruncus_sp_ERR1022410.RAST.CDS.8290

21. ribonucleoside-triphosphate reductase (CTP), EC 1.17.4.2
   CTP + Reduced thioredoxin -> dCTP + Water + Oxidized thioredoxin  (cytosol)
   Genes: uncultured_Anaerotruncus_sp_ERR1022410.RAST.CDS.6361 or uncultured_Anaerotruncus_sp_ERR1022410.RAST.CDS.245 or uncultured_Anaerotruncus_sp_ERR1022410.RAST.CDS.6360 or uncultured_Anaerotruncus_sp_ERR1022410.RAST.CDS.612

22. dCTP deaminase, EC 3.5.4.13
   dCTP + Water + proton -> dUTP + Ammonium  (cytosol)
   Genes: uncultured_Anaerotruncus_sp_ERR1022410.RAST.CDS.7863

23. Nucleoside-Diphosphate Kinase (ATP:dUDP), EC 2.7.4.6
   ATP + dUDP <-> ADP + dUTP  (cytosol)
   Genes: uncultured_Anaerotruncus_sp_ERR1022410.RAST.CDS.1602

24. Nucleoside-Diphosphate Kinase (ATP:dCDP), EC 2.7.4.6
   ATP + dCDP <-> ADP + dCTP  (cytosol)
   Genes: uncultured_Anaerotruncus_sp_ERR1022410.RAST.CDS.1602

25. UTPcytidine 5-phosphotransferase, EC 2.7.1.48
   Cytidine + UTP -> CMP + proton + UDP  (cytosol)
   Genes: uncultured_Anaerotruncus_sp_ERR1022410.RAST.CDS.3253 or uncultured_Anaerotruncus_sp_ERR1022410.RAST.CDS.7799

26. Nucleoside-Diphosphate Kinase (ATP:UDP), EC 2.7.4.6
   ATP + UDP <-> ADP + UTP  (cytosol)
   Genes: uncultured_Anaerotruncus_sp_ERR1022410.RAST.CDS.1602

27. Nucleoside triphosphate pyrophosphorylase (utp), EC 3.6.1.8, 3.6.1.9
   Water + UTP -> proton + Diphosphate + UMP  (cytosol)
   Genes: uncultured_Anaerotruncus_sp_ERR1022410.RAST.CDS.2694 or uncultured_Anaerotruncus_sp_ERR1022410.RAST.CDS.8290

28. UMP Kinase, EC 2.7.4.14, 2.7.4.22, 2.7.4.4
   ATP + UMP <-> ADP + UDP  (cytosol)
   Genes: uncultured_Anaerotruncus_sp_ERR1022410.RAST.CDS.948 or uncultured_Anaerotruncus_sp_ERR1022410.RAST.CDS.7528

29. ribonucleoside-triphosphate reductase (UTP), EC 1.17.4.2
   Reduced thioredoxin + UTP -> dUTP + Water + Oxidized thioredoxin  (cytosol)
   Genes: uncultured_Anaerotruncus_sp_ERR1022410.RAST.CDS.612 or uncultured_Anaerotruncus_sp_ERR1022410.RAST.CDS.6360 or uncultured_Anaerotruncus_sp_ERR1022410.RAST.CDS.245 or uncultured_Anaerotruncus_sp_ERR1022410.RAST.CDS.6361

30. Ribonucleoside-Diphosphate Reductase (CDP), EC 1.17.4.1
   CDP + Reduced thioredoxin -> dCDP + Water + Oxidized thioredoxin  (cytosol)
   Genes: (uncultured_Anaerotruncus_sp_ERR1022410.RAST.CDS.1373 or uncultured_Anaerotruncus_sp_ERR1022410.RAST.CDS.7995) or (uncultured_Anaerotruncus_sp_ERR1022410.RAST.CDS.1372 or uncultured_Anaerotruncus_sp_ERR1022410.RAST.CDS.7993 or uncultured_Anaerotruncus_sp_ERR1022410.RAST.CDS.7994)

31. Cytidylate Kinase (dCMP), EC 2.7.4.13, 2.7.4.14, 2.7.4.25
   ATP + dCMP <-> ADP + dCDP  (cytosol)
   Genes: uncultured_Anaerotruncus_sp_ERR1022410.RAST.CDS.1368 or uncultured_Anaerotruncus_sp_ERR1022410.RAST.CDS.3997 or uncultured_Anaerotruncus_sp_ERR1022410.RAST.CDS.2175 or uncultured_Anaerotruncus_sp_ERR1022410.RAST.CDS.2997

32. Deoxyuridine Kinase (ATP:Deoxyuridine), EC 2.7.1.145, 2.7.1.21
   ATP + Deoxyuridine -> ADP + dUMP + proton  (cytosol)
   Genes: uncultured_Anaerotruncus_sp_ERR1022410.RAST.CDS.2610

33. Thymidylate Synthase, EC 2.1.1.45
   dUMP + 5,10-Methylenetetrahydrofolate -> 7,8-Dihydrofolate + dTMP  (cytosol)
   Genes: uncultured_Anaerotruncus_sp_ERR1022410.RAST.CDS.2560 or uncultured_Anaerotruncus_sp_ERR1022410.RAST.CDS.1101 or uncultured_Anaerotruncus_sp_ERR1022410.RAST.CDS.574 or uncultured_Anaerotruncus_sp_ERR1022410.RAST.CDS.105 or uncultured_Anaerotruncus_sp_ERR1022410.RAST.CDS.2785

34. DTMP Kinase, EC 2.7.4.12, 2.7.4.13, 2.7.4.9
   ATP + dTMP -> ADP + dTDP  (cytosol)
   Genes: uncultured_Anaerotruncus_sp_ERR1022410.RAST.CDS.2970

35. Nucleoside-Diphosphate Kinase (ATP:dTDP), EC 2.7.4.6
   ATP + dTDP <-> ADP + dTTP  (cytosol)
   Genes: uncultured_Anaerotruncus_sp_ERR1022410.RAST.CDS.1602

36. Nucleoside triphosphate pyrophosphorylase (dttp), EC 3.6.1.19
   dTTP + Water -> dTMP + proton + Diphosphate  (cytosol)
   Genes: uncultured_Anaerotruncus_sp_ERR1022410.RAST.CDS.2694 or uncultured_Anaerotruncus_sp_ERR1022410.RAST.CDS.8290

37. ATP:dUMP Phosphotransferase, EC 3.2.1.18
   ATP + dUMP <-> ADP + dUDP  (cytosol)
   Genes: uncultured_Anaerotruncus_sp_ERR1022410.RAST.CDS.2970

38. Deoxyuridine Phosphorylase, EC 2.4.2.1, 2.4.2.2, 2.4.2.3, 2.4.2.4
   Deoxyuridine + hydrogenphosphate <-> 2-Deoxy-D-ribose 1-phosphate + uracil  (cytosol)
   Genes: uncultured_Anaerotruncus_sp_ERR1022410.RAST.CDS.7232 or uncultured_Anaerotruncus_sp_ERR1022410.RAST.CDS.6443 or uncultured_Anaerotruncus_sp_ERR1022410.RAST.CDS.2660 or uncultured_Anaerotruncus_sp_ERR1022410.RAST.CDS.3622 or uncultured_Anaerotruncus_sp_ERR1022410.RAST.CDS.6446 or uncultured_Anaerotruncus_sp_ERR1022410.RAST.CDS.6445 or uncultured_Anaerotruncus_sp_ERR1022410.RAST.CDS.6444

39. Inosine hydrolase, EC 3.2.2.8
   Water + Inosine -> Hypoxanthine + D-ribose  (cytosol)
   Genes: (uncultured_Anaerotruncus_sp_ERR1022410.RAST.CDS.3019 or uncultured_Anaerotruncus_sp_ERR1022410.RAST.CDS.8394 or uncultured_Anaerotruncus_sp_ERR1022410.RAST.CDS.4013 or uncultured_Anaerotruncus_sp_ERR1022410.RAST.CDS.6142 or uncultured_Anaerotruncus_sp_ERR1022410.RAST.CDS.6477 or uncultured_Anaerotruncus_sp_ERR1022410.RAST.CDS.6554 or uncultured_Anaerotruncus_sp_ERR1022410.RAST.CDS.7218 or uncultured_Anaerotruncus_sp_ERR1022410.RAST.CDS.6998 or uncultured_Anaerotruncus_sp_ERR1022410.RAST.CDS.4816 or uncultured_Anaerotruncus_sp_ERR1022410.RAST.CDS.5482 or uncultured_Anaerotruncus_sp_ERR1022410.RAST.CDS.5479 or uncultured_Anaerotruncus_sp_ERR1022410.RAST.CDS.6368 or uncultured_Anaerotruncus_sp_ERR1022410.RAST.CDS.4815 or uncultured_Anaerotruncus_sp_ERR1022410.RAST.CDS.6396 or uncultured_Anaerotruncus_sp_ERR1022410.RAST.CDS.6844 or uncultured_Anaerotruncus_sp_ERR1022410.RAST.CDS.6017 or uncultured_Anaerotruncus_sp_ERR1022410.RAST.CDS.6667 or uncultured_Anaerotruncus_sp_ERR1022410.RAST.CDS.7224 or uncultured_Anaerotruncus_sp_ERR1022410.RAST.CDS.5491 or uncultured_Anaerotruncus_sp_ERR1022410.RAST.CDS.6016 or uncultured_Anaerotruncus_sp_ERR1022410.RAST.CDS.6344 or uncultured_Anaerotruncus_sp_ERR1022410.RAST.CDS.6475 or uncultured_Anaerotruncus_sp_ERR1022410.RAST.CDS.6705 or uncultured_Anaerotruncus_sp_ERR1022410.RAST.CDS.7225 or uncultured_Anaerotruncus_sp_ERR1022410.RAST.CDS.8348 or uncultured_Anaerotruncus_sp_ERR1022410.RAST.CDS.6163 or uncultured_Anaerotruncus_sp_ERR1022410.RAST.CDS.6843 or uncultured_Anaerotruncus_sp_ERR1022410.RAST.CDS.6162 or uncultured_Anaerotruncus_sp_ERR1022410.RAST.CDS.6467 or uncultured_Anaerotruncus_sp_ERR1022410.RAST.CDS.3188 or uncultured_Anaerotruncus_sp_ERR1022410.RAST.CDS.5921 or uncultured_Anaerotruncus_sp_ERR1022410.RAST.CDS.5483 or uncultured_Anaerotruncus_sp_ERR1022410.RAST.CDS.6476 or uncultured_Anaerotruncus_sp_ERR1022410.RAST.CDS.3018 or uncultured_Anaerotruncus_sp_ERR1022410.RAST.CDS.6678 or uncultured_Anaerotruncus_sp_ERR1022410.RAST.CDS.6376 or uncultured_Anaerotruncus_sp_ERR1022410.RAST.CDS.6548 or uncultured_Anaerotruncus_sp_ERR1022410.RAST.CDS.5991 or uncultured_Anaerotruncus_sp_ERR1022410.RAST.CDS.6369 or uncultured_Anaerotruncus_sp_ERR1022410.RAST.CDS.4814 or uncultured_Anaerotruncus_sp_ERR1022410.RAST.CDS.6140 or uncultured_Anaerotruncus_sp_ERR1022410.RAST.CDS.6926 or uncultured_Anaerotruncus_sp_ERR1022410.RAST.CDS.5079 or uncultured_Anaerotruncus_sp_ERR1022410.RAST.CDS.6143 or uncultured_Anaerotruncus_sp_ERR1022410.RAST.CDS.3167) or (uncultured_Anaerotruncus_sp_ERR1022410.RAST.CDS.7200 or uncultured_Anaerotruncus_sp_ERR1022410.RAST.CDS.7214 or uncultured_Anaerotruncus_sp_ERR1022410.RAST.CDS.2481 or uncultured_Anaerotruncus_sp_ERR1022410.RAST.CDS.3988 or uncultured_Anaerotruncus_sp_ERR1022410.RAST.CDS.8132)

40. Nucleoside-Diphosphate Kinase (ATP:GDP), EC 2.7.4.6
   ATP + GDP <-> ADP + GTP  (cytosol)
   Genes: uncultured_Anaerotruncus_sp_ERR1022410.RAST.CDS.1602

41. 5-Nucleotidase (dAMP), EC 3.1.3.5, 3.1.3.89
   dAMP(2-) + Water -> 2-deoxyadenosine + hydrogenphosphate  (cytosol)
   Genes: uncultured_Anaerotruncus_sp_ERR1022410.RAST.CDS.5332 or (uncultured_Anaerotruncus_sp_ERR1022410.RAST.CDS.277 or uncultured_Anaerotruncus_sp_ERR1022410.RAST.CDS.418 or uncultured_Anaerotruncus_sp_ERR1022410.RAST.CDS.4963 or uncultured_Anaerotruncus_sp_ERR1022410.RAST.CDS.276 or uncultured_Anaerotruncus_sp_ERR1022410.RAST.CDS.4197) or uncultured_Anaerotruncus_sp_ERR1022410.RAST.CDS.7184

42. Deoxyadenosine Deaminase, EC 3.5.4.4
   2-deoxyadenosine + Water + proton -> Deoxyinosine + Ammonium  (cytosol)
   Genes: uncultured_Anaerotruncus_sp_ERR1022410.RAST.CDS.6482

43. 5-Nucleotidase (AMP), EC 3.1.3.5
   AMP + Water -> Adenosine + hydrogenphosphate  (cytosol)
   Genes: (uncultured_Anaerotruncus_sp_ERR1022410.RAST.CDS.4197 or uncultured_Anaerotruncus_sp_ERR1022410.RAST.CDS.277 or uncultured_Anaerotruncus_sp_ERR1022410.RAST.CDS.4963 or uncultured_Anaerotruncus_sp_ERR1022410.RAST.CDS.276 or uncultured_Anaerotruncus_sp_ERR1022410.RAST.CDS.418) or uncultured_Anaerotruncus_sp_ERR1022410.RAST.CDS.7184

44. nucleoside-triphosphatase (GTP), EC 3.6.1.15, 3.6.1.5, 3.6.5.1
   GTP + Water -> GDP + proton + hydrogenphosphate  (cytosol)
   Genes: (uncultured_Anaerotruncus_sp_ERR1022410.RAST.CDS.7401 or uncultured_Anaerotruncus_sp_ERR1022410.RAST.CDS.2796) or uncultured_Anaerotruncus_sp_ERR1022410.RAST.CDS.6886

45. Nucleoside Triphosphate Pyrophosphorylase (dITP), EC 3.6.1.-, 3.6.1.66
   dITP(4-) + Water -> 2-deoxyinosine 5-phosphate(2-) + proton + Diphosphate  (cytosol)
   Genes: uncultured_Anaerotruncus_sp_ERR1022410.RAST.CDS.5381 or uncultured_Anaerotruncus_sp_ERR1022410.RAST.CDS.8035

46. Nucleoside Triphosphate Pyrophosphorylase (XTP), EC 3.6.1.19
   Water + XTP -> proton + Diphosphate + Xanthosine 5-phosphate  (cytosol)
   Genes: uncultured_Anaerotruncus_sp_ERR1022410.RAST.CDS.8035 or uncultured_Anaerotruncus_sp_ERR1022410.RAST.CDS.5381

47. GMP Synthase, EC 6.3.5.2
   ATP + L-glutamine + Water + Xanthosine 5-phosphate -> AMP + L-glutamate + GMP + 2 proton + Diphosphate  (cytosol)
   Genes: uncultured_Anaerotruncus_sp_ERR1022410.RAST.CDS.7446 or (uncultured_Anaerotruncus_sp_ERR1022410.RAST.CDS.8108 or uncultured_Anaerotruncus_sp_ERR1022410.RAST.CDS.2265 or uncultured_Anaerotruncus_sp_ERR1022410.RAST.CDS.2264) or (uncultured_Anaerotruncus_sp_ERR1022410.RAST.CDS.2264 or uncultured_Anaerotruncus_sp_ERR1022410.RAST.CDS.2265 or uncultured_Anaerotruncus_sp_ERR1022410.RAST.CDS.8108)

48. Guanylate Kinase (GMP:ATP), EC 2.7.4.8
   ATP + GMP <-> ADP + GDP  (cytosol)
   Genes: uncultured_Anaerotruncus_sp_ERR1022410.RAST.CDS.7389 or uncultured_Anaerotruncus_sp_ERR1022410.RAST.CDS.1430

49. guanylate kinase (GMPdATP), EC 2.7.4.8
   dATP + GMP <-> dADP + GDP  (cytosol)
   Genes: uncultured_Anaerotruncus_sp_ERR1022410.RAST.CDS.7389 or uncultured_Anaerotruncus_sp_ERR1022410.RAST.CDS.1430

50. Nucleoside-Diphosphate Kinase (ATP:dADP), EC 2.7.4.6
   ATP + dADP <-> ADP + dATP  (cytosol)
   Genes: uncultured_Anaerotruncus_sp_ERR1022410.RAST.CDS.1602

51. ATP:AMP Phosphotransferase Ec:2.7.4.11
   ATP + dAMP(2-) <-> ADP + dADP  (cytosol)
   Genes: uncultured_Anaerotruncus_sp_ERR1022410.RAST.CDS.2006 or uncultured_Anaerotruncus_sp_ERR1022410.RAST.CDS.3221 or uncultured_Anaerotruncus_sp_ERR1022410.RAST.CDS.6113

52. 5-Nucleotidase (GMP), EC 3.1.3.5
   GMP + Water -> Guanosine + hydrogenphosphate  (cytosol)
   Genes: uncultured_Anaerotruncus_sp_ERR1022410.RAST.CDS.5332 or (uncultured_Anaerotruncus_sp_ERR1022410.RAST.CDS.418 or uncultured_Anaerotruncus_sp_ERR1022410.RAST.CDS.276 or uncultured_Anaerotruncus_sp_ERR1022410.RAST.CDS.4963 or uncultured_Anaerotruncus_sp_ERR1022410.RAST.CDS.277 or uncultured_Anaerotruncus_sp_ERR1022410.RAST.CDS.4197) or uncultured_Anaerotruncus_sp_ERR1022410.RAST.CDS.7184

53. Guanosine ribohydrolase, EC 3.2.2.1
   Guanosine + Water -> Guanine + D-ribose  (cytosol)
   Genes: uncultured_Anaerotruncus_sp_ERR1022410.RAST.CDS.6142 or uncultured_Anaerotruncus_sp_ERR1022410.RAST.CDS.6477 or uncultured_Anaerotruncus_sp_ERR1022410.RAST.CDS.6554 or uncultured_Anaerotruncus_sp_ERR1022410.RAST.CDS.4013 or uncultured_Anaerotruncus_sp_ERR1022410.RAST.CDS.3019 or uncultured_Anaerotruncus_sp_ERR1022410.RAST.CDS.8394 or uncultured_Anaerotruncus_sp_ERR1022410.RAST.CDS.5491 or uncultured_Anaerotruncus_sp_ERR1022410.RAST.CDS.6844 or uncultured_Anaerotruncus_sp_ERR1022410.RAST.CDS.6017 or uncultured_Anaerotruncus_sp_ERR1022410.RAST.CDS.6667 or uncultured_Anaerotruncus_sp_ERR1022410.RAST.CDS.7224 or uncultured_Anaerotruncus_sp_ERR1022410.RAST.CDS.5482 or uncultured_Anaerotruncus_sp_ERR1022410.RAST.CDS.4816 or uncultured_Anaerotruncus_sp_ERR1022410.RAST.CDS.5479 or uncultured_Anaerotruncus_sp_ERR1022410.RAST.CDS.6368 or uncultured_Anaerotruncus_sp_ERR1022410.RAST.CDS.6396 or uncultured_Anaerotruncus_sp_ERR1022410.RAST.CDS.4815 or uncultured_Anaerotruncus_sp_ERR1022410.RAST.CDS.7218 or uncultured_Anaerotruncus_sp_ERR1022410.RAST.CDS.6998 or uncultured_Anaerotruncus_sp_ERR1022410.RAST.CDS.3188 or uncultured_Anaerotruncus_sp_ERR1022410.RAST.CDS.5921 or uncultured_Anaerotruncus_sp_ERR1022410.RAST.CDS.5483 or uncultured_Anaerotruncus_sp_ERR1022410.RAST.CDS.3018 or uncultured_Anaerotruncus_sp_ERR1022410.RAST.CDS.6476 or uncultured_Anaerotruncus_sp_ERR1022410.RAST.CDS.6163 or uncultured_Anaerotruncus_sp_ERR1022410.RAST.CDS.6843 or uncultured_Anaerotruncus_sp_ERR1022410.RAST.CDS.6467 or uncultured_Anaerotruncus_sp_ERR1022410.RAST.CDS.6162 or uncultured_Anaerotruncus_sp_ERR1022410.RAST.CDS.6705 or uncultured_Anaerotruncus_sp_ERR1022410.RAST.CDS.7225 or uncultured_Anaerotruncus_sp_ERR1022410.RAST.CDS.8348 or uncultured_Anaerotruncus_sp_ERR1022410.RAST.CDS.6016 or uncultured_Anaerotruncus_sp_ERR1022410.RAST.CDS.6344 or uncultured_Anaerotruncus_sp_ERR1022410.RAST.CDS.6475 or uncultured_Anaerotruncus_sp_ERR1022410.RAST.CDS.6140 or uncultured_Anaerotruncus_sp_ERR1022410.RAST.CDS.6926 or uncultured_Anaerotruncus_sp_ERR1022410.RAST.CDS.6143 or uncultured_Anaerotruncus_sp_ERR1022410.RAST.CDS.5079 or uncultured_Anaerotruncus_sp_ERR1022410.RAST.CDS.3167 or uncultured_Anaerotruncus_sp_ERR1022410.RAST.CDS.5991 or uncultured_Anaerotruncus_sp_ERR1022410.RAST.CDS.6369 or uncultured_Anaerotruncus_sp_ERR1022410.RAST.CDS.4814 or uncultured_Anaerotruncus_sp_ERR1022410.RAST.CDS.6678 or uncultured_Anaerotruncus_sp_ERR1022410.RAST.CDS.6376 or uncultured_Anaerotruncus_sp_ERR1022410.RAST.CDS.6548

54. 5-Nucleotidase (XMP), EC 3.1.3.5
   Water + Xanthosine 5-phosphate -> hydrogenphosphate + xanthosine  (cytosol)
   Genes: uncultured_Anaerotruncus_sp_ERR1022410.RAST.CDS.7184 or (uncultured_Anaerotruncus_sp_ERR1022410.RAST.CDS.277 or uncultured_Anaerotruncus_sp_ERR1022410.RAST.CDS.4963 or uncultured_Anaerotruncus_sp_ERR1022410.RAST.CDS.276 or uncultured_Anaerotruncus_sp_ERR1022410.RAST.CDS.418 or uncultured_Anaerotruncus_sp_ERR1022410.RAST.CDS.4197) or uncultured_Anaerotruncus_sp_ERR1022410.RAST.CDS.5332

55. Xanthosine hydrolase, EC 3.2.2.8
   Water + xanthosine -> D-ribose + Xanthine  (cytosol)
   Genes: uncultured_Anaerotruncus_sp_ERR1022410.RAST.CDS.6926 or uncultured_Anaerotruncus_sp_ERR1022410.RAST.CDS.5079 or uncultured_Anaerotruncus_sp_ERR1022410.RAST.CDS.6143 or uncultured_Anaerotruncus_sp_ERR1022410.RAST.CDS.3167 or uncultured_Anaerotruncus_sp_ERR1022410.RAST.CDS.6140 or uncultured_Anaerotruncus_sp_ERR1022410.RAST.CDS.6369 or uncultured_Anaerotruncus_sp_ERR1022410.RAST.CDS.4814 or uncultured_Anaerotruncus_sp_ERR1022410.RAST.CDS.5991 or uncultured_Anaerotruncus_sp_ERR1022410.RAST.CDS.6548 or uncultured_Anaerotruncus_sp_ERR1022410.RAST.CDS.6678 or uncultured_Anaerotruncus_sp_ERR1022410.RAST.CDS.6376 or uncultured_Anaerotruncus_sp_ERR1022410.RAST.CDS.3018 or uncultured_Anaerotruncus_sp_ERR1022410.RAST.CDS.6476 or uncultured_Anaerotruncus_sp_ERR1022410.RAST.CDS.3188 or uncultured_Anaerotruncus_sp_ERR1022410.RAST.CDS.5483 or uncultured_Anaerotruncus_sp_ERR1022410.RAST.CDS.5921 or uncultured_Anaerotruncus_sp_ERR1022410.RAST.CDS.6467 or uncultured_Anaerotruncus_sp_ERR1022410.RAST.CDS.6162 or uncultured_Anaerotruncus_sp_ERR1022410.RAST.CDS.6163 or uncultured_Anaerotruncus_sp_ERR1022410.RAST.CDS.6843 or uncultured_Anaerotruncus_sp_ERR1022410.RAST.CDS.7225 or uncultured_Anaerotruncus_sp_ERR1022410.RAST.CDS.8348 or uncultured_Anaerotruncus_sp_ERR1022410.RAST.CDS.6705 or uncultured_Anaerotruncus_sp_ERR1022410.RAST.CDS.6016 or uncultured_Anaerotruncus_sp_ERR1022410.RAST.CDS.6344 or uncultured_Anaerotruncus_sp_ERR1022410.RAST.CDS.6475 or uncultured_Anaerotruncus_sp_ERR1022410.RAST.CDS.5491 or uncultured_Anaerotruncus_sp_ERR1022410.RAST.CDS.6667 or uncultured_Anaerotruncus_sp_ERR1022410.RAST.CDS.6017 or uncultured_Anaerotruncus_sp_ERR1022410.RAST.CDS.7224 or uncultured_Anaerotruncus_sp_ERR1022410.RAST.CDS.6844 or uncultured_Anaerotruncus_sp_ERR1022410.RAST.CDS.6396 or uncultured_Anaerotruncus_sp_ERR1022410.RAST.CDS.4815 or uncultured_Anaerotruncus_sp_ERR1022410.RAST.CDS.4816 or uncultured_Anaerotruncus_sp_ERR1022410.RAST.CDS.5479 or uncultured_Anaerotruncus_sp_ERR1022410.RAST.CDS.6368 or uncultured_Anaerotruncus_sp_ERR1022410.RAST.CDS.5482 or uncultured_Anaerotruncus_sp_ERR1022410.RAST.CDS.7218 or uncultured_Anaerotruncus_sp_ERR1022410.RAST.CDS.6998 or uncultured_Anaerotruncus_sp_ERR1022410.RAST.CDS.6477 or uncultured_Anaerotruncus_sp_ERR1022410.RAST.CDS.6554 or uncultured_Anaerotruncus_sp_ERR1022410.RAST.CDS.6142 or uncultured_Anaerotruncus_sp_ERR1022410.RAST.CDS.4013 or uncultured_Anaerotruncus_sp_ERR1022410.RAST.CDS.8394 or uncultured_Anaerotruncus_sp_ERR1022410.RAST.CDS.3019

56. Nucleoside triphosphate pyrophosphorylase (atp), EC 3.6.1.8, 3.6.1.9
   ATP + Water -> AMP + proton + Diphosphate  (cytosol)
   Genes: uncultured_Anaerotruncus_sp_ERR1022410.RAST.CDS.8290 or uncultured_Anaerotruncus_sp_ERR1022410.RAST.CDS.2694

57. 3, 5-Cyclic-Nucleotide Phosphodiesterase, EC 3.1.4.17, 3.1.4.53
   3,5-cyclic AMP(1-) + Water -> AMP + proton  (cytosol)
   Genes: uncultured_Anaerotruncus_sp_ERR1022410.RAST.CDS.8156

58. guanosine-3,5-bis(diphosphate) 3-diphosphatase, EC 3.1.7.2
   Water + Guanosine 3,5-bis(diphosphate) -> GDP + Diphosphate  (cytosol)
   Genes: uncultured_Anaerotruncus_sp_ERR1022410.RAST.CDS.8299 or uncultured_Anaerotruncus_sp_ERR1022410.RAST.CDS.7179

59. ATP:pseudouridine 5-phosphotransferase
   ATP + Pseudouridine <-> ADP + proton + Pseudouridine 5-phosphate  (cytosol)
   Genes: uncultured_Anaerotruncus_sp_ERR1022410.RAST.CDS.4028

60. Ribonucleoside-Diphosphate Reductase (ADP), EC 1.17.4.1
   ADP + Reduced thioredoxin -> dADP + Water + Oxidized thioredoxin  (cytosol)
   Genes: (uncultured_Anaerotruncus_sp_ERR1022410.RAST.CDS.1373 or uncultured_Anaerotruncus_sp_ERR1022410.RAST.CDS.7995) or (uncultured_Anaerotruncus_sp_ERR1022410.RAST.CDS.1372 or uncultured_Anaerotruncus_sp_ERR1022410.RAST.CDS.7994 or uncultured_Anaerotruncus_sp_ERR1022410.RAST.CDS.7993)

61. Ribonucleoside-Diphosphate Reductase (GDP), EC 1.17.4.1
   GDP + Reduced thioredoxin -> dGDP + Water + Oxidized thioredoxin  (cytosol)
   Genes: (uncultured_Anaerotruncus_sp_ERR1022410.RAST.CDS.7995 or uncultured_Anaerotruncus_sp_ERR1022410.RAST.CDS.1373) or (uncultured_Anaerotruncus_sp_ERR1022410.RAST.CDS.7994 or uncultured_Anaerotruncus_sp_ERR1022410.RAST.CDS.7993 or uncultured_Anaerotruncus_sp_ERR1022410.RAST.CDS.1372) or (uncultured_Anaerotruncus_sp_ERR1022410.RAST.CDS.2119 or uncultured_Anaerotruncus_sp_ERR1022410.RAST.CDS.4745 or uncultured_Anaerotruncus_sp_ERR1022410.RAST.CDS.4875 or uncultured_Anaerotruncus_sp_ERR1022410.RAST.CDS.3045 or uncultured_Anaerotruncus_sp_ERR1022410.RAST.CDS.8199 or uncultured_Anaerotruncus_sp_ERR1022410.RAST.CDS.4463 or uncultured_Anaerotruncus_sp_ERR1022410.RAST.CDS.976 or uncultured_Anaerotruncus_sp_ERR1022410.RAST.CDS.2118)

62. Deoxyguanylate Kinase (dGMP:ATP), EC 2.7.4.12, 2.7.4.13, 2.7.4.8
   ATP + dGMP <-> ADP + dGDP  (cytosol)
   Genes: uncultured_Anaerotruncus_sp_ERR1022410.RAST.CDS.1430 or uncultured_Anaerotruncus_sp_ERR1022410.RAST.CDS.7389

63. Nucleoside-Diphosphate Kinase (ATP:dGDP), EC 2.7.4.6
   ATP + dGDP <-> ADP + dGTP  (cytosol)
   Genes: uncultured_Anaerotruncus_sp_ERR1022410.RAST.CDS.1602

64. Nucleoside triphosphate pyrophosphorylase (dgtp), EC 3.6.1.-, 3.6.1.19, 3.6.1.9
   dGTP + Water -> dGMP + proton + Diphosphate  (cytosol)
   Genes: uncultured_Anaerotruncus_sp_ERR1022410.RAST.CDS.2694 or uncultured_Anaerotruncus_sp_ERR1022410.RAST.CDS.8290

65. 5-Nucleotidase (dGMP), EC 3.1.3.5, 3.1.3.89
   dGMP + Water -> Deoxyguanosine + hydrogenphosphate  (cytosol)
   Genes: (uncultured_Anaerotruncus_sp_ERR1022410.RAST.CDS.4963 or uncultured_Anaerotruncus_sp_ERR1022410.RAST.CDS.276 or uncultured_Anaerotruncus_sp_ERR1022410.RAST.CDS.418 or uncultured_Anaerotruncus_sp_ERR1022410.RAST.CDS.277 or uncultured_Anaerotruncus_sp_ERR1022410.RAST.CDS.4197) or uncultured_Anaerotruncus_sp_ERR1022410.RAST.CDS.7184 or uncultured_Anaerotruncus_sp_ERR1022410.RAST.CDS.5332

66. Ribonucleoside-Diphosphate Reductase (UDP), EC 1.17.4.1
   Reduced thioredoxin + UDP -> dUDP + Water + Oxidized thioredoxin  (cytosol)
   Genes: (uncultured_Anaerotruncus_sp_ERR1022410.RAST.CDS.1373 or uncultured_Anaerotruncus_sp_ERR1022410.RAST.CDS.7995) or (uncultured_Anaerotruncus_sp_ERR1022410.RAST.CDS.7993 or uncultured_Anaerotruncus_sp_ERR1022410.RAST.CDS.7994 or uncultured_Anaerotruncus_sp_ERR1022410.RAST.CDS.1372)

67. ribonucleoside-triphosphate reductase (ATP), EC 1.17.4.2
   ATP + Reduced thioredoxin -> dATP + Water + Oxidized thioredoxin  (cytosol)
   Genes: uncultured_Anaerotruncus_sp_ERR1022410.RAST.CDS.245 or uncultured_Anaerotruncus_sp_ERR1022410.RAST.CDS.6361 or uncultured_Anaerotruncus_sp_ERR1022410.RAST.CDS.612 or uncultured_Anaerotruncus_sp_ERR1022410.RAST.CDS.6360

68. ribonucleoside-triphosphate reductase (GTP), EC 1.17.4.2
   GTP + Reduced thioredoxin -> dGTP + Water + Oxidized thioredoxin  (cytosol)
   Genes: uncultured_Anaerotruncus_sp_ERR1022410.RAST.CDS.6360 or uncultured_Anaerotruncus_sp_ERR1022410.RAST.CDS.612 or uncultured_Anaerotruncus_sp_ERR1022410.RAST.CDS.6361 or uncultured_Anaerotruncus_sp_ERR1022410.RAST.CDS.245

69. Sulfate Adenylyltransferase, EC 2.7.7.4
   ATP + proton + sulfate -> 5-adenylyl sulfate(2-) + Diphosphate  (cytosol)
   Genes: uncultured_Anaerotruncus_sp_ERR1022410.RAST.CDS.4870 or uncultured_Anaerotruncus_sp_ERR1022410.RAST.CDS.4871

70. Adenylyl-Sulfate Kinase, EC 2.7.1.25
   5-adenylyl sulfate(2-) + ATP -> ADP + proton + Phosphoadenosine phosphosulfate  (cytosol)
   Genes: uncultured_Anaerotruncus_sp_ERR1022410.RAST.CDS.4869

71. Thymidine Kinase (ATP:Thymidine), EC 2.7.1.145, 2.7.1.21
   ATP + Thymidine -> ADP + dTMP + proton  (cytosol)
   Genes: uncultured_Anaerotruncus_sp_ERR1022410.RAST.CDS.2610

72. Uridine hydrolase, EC 3.2.2.3
   Water + Uridine -> D-ribose + uracil  (cytosol)
   Genes: (uncultured_Anaerotruncus_sp_ERR1022410.RAST.CDS.7214 or uncultured_Anaerotruncus_sp_ERR1022410.RAST.CDS.7200 or uncultured_Anaerotruncus_sp_ERR1022410.RAST.CDS.3988 or uncultured_Anaerotruncus_sp_ERR1022410.RAST.CDS.8132 or uncultured_Anaerotruncus_sp_ERR1022410.RAST.CDS.2481) or (uncultured_Anaerotruncus_sp_ERR1022410.RAST.CDS.3189 or uncultured_Anaerotruncus_sp_ERR1022410.RAST.CDS.6141 or uncultured_Anaerotruncus_sp_ERR1022410.RAST.CDS.5481)

73. Adenylosuccinate Synthase, EC 6.3.4.4
   L-aspartate + GTP + IMP -> N6-(1,2-Dicarboxyethyl)-AMP + GDP + 2 proton + hydrogenphosphate  (cytosol)
   Genes: uncultured_Anaerotruncus_sp_ERR1022410.RAST.CDS.6731 or uncultured_Anaerotruncus_sp_ERR1022410.RAST.CDS.2432

74. ITPcytidine 5-phosphotransferase, EC 2.7.4.14
   Cytidine + ITP(3-) -> CMP + proton + IDP(3-)  (cytosol)
   Genes: uncultured_Anaerotruncus_sp_ERR1022410.RAST.CDS.3253 or uncultured_Anaerotruncus_sp_ERR1022410.RAST.CDS.7799

75. Nucleoside-Diphosphate Kinase (ATP:IDP), EC 2.7.4.6
   ATP + IDP(3-) <-> ADP + ITP(3-)  (cytosol)
   Genes: uncultured_Anaerotruncus_sp_ERR1022410.RAST.CDS.1602

76. Nucleoside Triphosphate Pyrophosphorylase (ITP), EC 3.6.1.-, 3.6.1.8, 3.6.1.9
   Water + ITP(3-) -> proton + IMP + Diphosphate  (cytosol)
   Genes: uncultured_Anaerotruncus_sp_ERR1022410.RAST.CDS.8035 or uncultured_Anaerotruncus_sp_ERR1022410.RAST.CDS.5381

77. IMP Dehydrogenase, EC 1.1.1.205
   Water + IMP + Nicotinamide adenine dinucleotide -> proton + Nicotinamide adenine dinucleotide - reduced + Xanthosine 5-phosphate  (cytosol)
   Genes: uncultured_Anaerotruncus_sp_ERR1022410.RAST.CDS.6313 or uncultured_Anaerotruncus_sp_ERR1022410.RAST.CDS.5786

Genes: uncultured_Anaerotruncus_sp_ERR1022410.RAST.CDS.4197, uncultured_Anaerotruncus_sp_ERR1022410.RAST.CDS.5941, uncultured_Anaerotruncus_sp_ERR1022410.RAST.CDS.418, uncultured_Anaerotruncus_sp_ERR1022410.RAST.CDS.6647, uncultured_Anaerotruncus_sp_ERR1022410.RAST.CDS.8159, uncultured_Anaerotruncus_sp_ERR1022410.RAST.CDS.5516, uncultured_Anaerotruncus_sp_ERR1022410.RAST.CDS.3221, uncultured_Anaerotruncus_sp_ERR1022410.RAST.CDS.2006, uncultured_Anaerotruncus_sp_ERR1022410.RAST.CDS.6113, uncultured_Anaerotruncus_sp_ERR1022410.RAST.CDS.6436, uncultured_Anaerotruncus_sp_ERR1022410.RAST.CDS.350, uncultured_Anaerotruncus_sp_ERR1022410.RAST.CDS.4869, uncultured_Anaerotruncus_sp_ERR1022410.RAST.CDS.6731, uncultured_Anaerotruncus_sp_ERR1022410.RAST.CDS.2432, uncultured_Anaerotruncus_sp_ERR1022410.RAST.CDS.4652, uncultured_Anaerotruncus_sp_ERR1022410.RAST.CDS.4867, uncultured_Anaerotruncus_sp_ERR1022410.RAST.CDS.6063, uncultured_Anaerotruncus_sp_ERR1022410.RAST.CDS.3390, uncultured_Anaerotruncus_sp_ERR1022410.RAST.CDS.3988, uncultured_Anaerotruncus_sp_ERR1022410.RAST.CDS.8132, uncultured_Anaerotruncus_sp_ERR1022410.RAST.CDS.2481, uncultured_Anaerotruncus_sp_ERR1022410.RAST.CDS.7214, uncultured_Anaerotruncus_sp_ERR1022410.RAST.CDS.7200, uncultured_Anaerotruncus_sp_ERR1022410.RAST.CDS.5481, uncultured_Anaerotruncus_sp_ERR1022410.RAST.CDS.6141, uncultured_Anaerotruncus_sp_ERR1022410.RAST.CDS.3189, uncultured_Anaerotruncus_sp_ERR1022410.RAST.CDS.3253, uncultured_Anaerotruncus_sp_ERR1022410.RAST.CDS.7799, uncultured_Anaerotruncus_sp_ERR1022410.RAST.CDS.2997, uncultured_Anaerotruncus_sp_ERR1022410.RAST.CDS.2175, uncultured_Anaerotruncus_sp_ERR1022410.RAST.CDS.3997, uncultured_Anaerotruncus_sp_ERR1022410.RAST.CDS.1368, uncultured_Anaerotruncus_sp_ERR1022410.RAST.CDS.6482, uncultured_Anaerotruncus_sp_ERR1022410.RAST.CDS.7863, uncultured_Anaerotruncus_sp_ERR1022410.RAST.CDS.1430, uncultured_Anaerotruncus_sp_ERR1022410.RAST.CDS.7389, uncultured_Anaerotruncus_sp_ERR1022410.RAST.CDS.2970, uncultured_Anaerotruncus_sp_ERR1022410.RAST.CDS.2610, uncultured_Anaerotruncus_sp_ERR1022410.RAST.CDS.7232, uncultured_Anaerotruncus_sp_ERR1022410.RAST.CDS.6443, uncultured_Anaerotruncus_sp_ERR1022410.RAST.CDS.2660, uncultured_Anaerotruncus_sp_ERR1022410.RAST.CDS.3622, uncultured_Anaerotruncus_sp_ERR1022410.RAST.CDS.6446, uncultured_Anaerotruncus_sp_ERR1022410.RAST.CDS.6445, uncultured_Anaerotruncus_sp_ERR1022410.RAST.CDS.6444, uncultured_Anaerotruncus_sp_ERR1022410.RAST.CDS.7446, uncultured_Anaerotruncus_sp_ERR1022410.RAST.CDS.8108, uncultured_Anaerotruncus_sp_ERR1022410.RAST.CDS.2265, uncultured_Anaerotruncus_sp_ERR1022410.RAST.CDS.2264, uncultured_Anaerotruncus_sp_ERR1022410.RAST.CDS.6142, uncultured_Anaerotruncus_sp_ERR1022410.RAST.CDS.6477, uncultured_Anaerotruncus_sp_ERR1022410.RAST.CDS.6554, uncultured_Anaerotruncus_sp_ERR1022410.RAST.CDS.4013, uncultured_Anaerotruncus_sp_ERR1022410.RAST.CDS.3019, uncultured_Anaerotruncus_sp_ERR1022410.RAST.CDS.8394, uncultured_Anaerotruncus_sp_ERR1022410.RAST.CDS.5491, uncultured_Anaerotruncus_sp_ERR1022410.RAST.CDS.6844, uncultured_Anaerotruncus_sp_ERR1022410.RAST.CDS.6017, uncultured_Anaerotruncus_sp_ERR1022410.RAST.CDS.6667, uncultured_Anaerotruncus_sp_ERR1022410.RAST.CDS.7224, uncultured_Anaerotruncus_sp_ERR1022410.RAST.CDS.5482, uncultured_Anaerotruncus_sp_ERR1022410.RAST.CDS.4816, uncultured_Anaerotruncus_sp_ERR1022410.RAST.CDS.5479, uncultured_Anaerotruncus_sp_ERR1022410.RAST.CDS.6368, uncultured_Anaerotruncus_sp_ERR1022410.RAST.CDS.6396, uncultured_Anaerotruncus_sp_ERR1022410.RAST.CDS.4815, uncultured_Anaerotruncus_sp_ERR1022410.RAST.CDS.7218, uncultured_Anaerotruncus_sp_ERR1022410.RAST.CDS.6998, uncultured_Anaerotruncus_sp_ERR1022410.RAST.CDS.3188, uncultured_Anaerotruncus_sp_ERR1022410.RAST.CDS.5921, uncultured_Anaerotruncus_sp_ERR1022410.RAST.CDS.5483, uncultured_Anaerotruncus_sp_ERR1022410.RAST.CDS.3018, uncultured_Anaerotruncus_sp_ERR1022410.RAST.CDS.6476, uncultured_Anaerotruncus_sp_ERR1022410.RAST.CDS.6163, uncultured_Anaerotruncus_sp_ERR1022410.RAST.CDS.6843, uncultured_Anaerotruncus_sp_ERR1022410.RAST.CDS.6467, uncultured_Anaerotruncus_sp_ERR1022410.RAST.CDS.6162, uncultured_Anaerotruncus_sp_ERR1022410.RAST.CDS.6705, uncultured_Anaerotruncus_sp_ERR1022410.RAST.CDS.7225, uncultured_Anaerotruncus_sp_ERR1022410.RAST.CDS.8348, uncultured_Anaerotruncus_sp_ERR1022410.RAST.CDS.6016, uncultured_Anaerotruncus_sp_ERR1022410.RAST.CDS.6344, uncultured_Anaerotruncus_sp_ERR1022410.RAST.CDS.6475, uncultured_Anaerotruncus_sp_ERR1022410.RAST.CDS.6140, uncultured_Anaerotruncus_sp_ERR1022410.RAST.CDS.6926, uncultured_Anaerotruncus_sp_ERR1022410.RAST.CDS.6143, uncultured_Anaerotruncus_sp_ERR1022410.RAST.CDS.5079, uncultured_Anaerotruncus_sp_ERR1022410.RAST.CDS.3167, uncultured_Anaerotruncus_sp_ERR1022410.RAST.CDS.5991, uncultured_Anaerotruncus_sp_ERR1022410.RAST.CDS.6369, uncultured_Anaerotruncus_sp_ERR1022410.RAST.CDS.4814, uncultured_Anaerotruncus_sp_ERR1022410.RAST.CDS.6678, uncultured_Anaerotruncus_sp_ERR1022410.RAST.CDS.6376, uncultured_Anaerotruncus_sp_ERR1022410.RAST.CDS.6548, uncultured_Anaerotruncus_sp_ERR1022410.RAST.CDS.6313, uncultured_Anaerotruncus_sp_ERR1022410.RAST.CDS.5786, uncultured_Anaerotruncus_sp_ERR1022410.RAST.CDS.1602, uncultured_Anaerotruncus_sp_ERR1022410.RAST.CDS.7184, uncultured_Anaerotruncus_sp_ERR1022410.RAST.CDS.277, uncultured_Anaerotruncus_sp_ERR1022410.RAST.CDS.4963, uncultured_Anaerotruncus_sp_ERR1022410.RAST.CDS.276, uncultured_Anaerotruncus_sp_ERR1022410.RAST.CDS.5332, uncultured_Anaerotruncus_sp_ERR1022410.RAST.CDS.7401, uncultured_Anaerotruncus_sp_ERR1022410.RAST.CDS.2796, uncultured_Anaerotruncus_sp_ERR1022410.RAST.CDS.6886, uncultured_Anaerotruncus_sp_ERR1022410.RAST.CDS.2694, uncultured_Anaerotruncus_sp_ERR1022410.RAST.CDS.8290, uncultured_Anaerotruncus_sp_ERR1022410.RAST.CDS.5381, uncultured_Anaerotruncus_sp_ERR1022410.RAST.CDS.8035, uncultured_Anaerotruncus_sp_ERR1022410.RAST.CDS.8156, uncultured_Anaerotruncus_sp_ERR1022410.RAST.CDS.8299, uncultured_Anaerotruncus_sp_ERR1022410.RAST.CDS.7179, uncultured_Anaerotruncus_sp_ERR1022410.RAST.CDS.4028, uncultured_Anaerotruncus_sp_ERR1022410.RAST.CDS.1373, uncultured_Anaerotruncus_sp_ERR1022410.RAST.CDS.7995, uncultured_Anaerotruncus_sp_ERR1022410.RAST.CDS.1372, uncultured_Anaerotruncus_sp_ERR1022410.RAST.CDS.7994, uncultured_Anaerotruncus_sp_ERR1022410.RAST.CDS.7993, uncultured_Anaerotruncus_sp_ERR1022410.RAST.CDS.2119, uncultured_Anaerotruncus_sp_ERR1022410.RAST.CDS.4745, uncultured_Anaerotruncus_sp_ERR1022410.RAST.CDS.4875, uncultured_Anaerotruncus_sp_ERR1022410.RAST.CDS.3045, uncultured_Anaerotruncus_sp_ERR1022410.RAST.CDS.8199, uncultured_Anaerotruncus_sp_ERR1022410.RAST.CDS.4463, uncultured_Anaerotruncus_sp_ERR1022410.RAST.CDS.976, uncultured_Anaerotruncus_sp_ERR1022410.RAST.CDS.2118, uncultured_Anaerotruncus_sp_ERR1022410.RAST.CDS.245, uncultured_Anaerotruncus_sp_ERR1022410.RAST.CDS.6361, uncultured_Anaerotruncus_sp_ERR1022410.RAST.CDS.612, uncultured_Anaerotruncus_sp_ERR1022410.RAST.CDS.6360, uncultured_Anaerotruncus_sp_ERR1022410.RAST.CDS.4870, uncultured_Anaerotruncus_sp_ERR1022410.RAST.CDS.4871, uncultured_Anaerotruncus_sp_ERR1022410.RAST.CDS.2560, uncultured_Anaerotruncus_sp_ERR1022410.RAST.CDS.1101, uncultured_Anaerotruncus_sp_ERR1022410.RAST.CDS.574, uncultured_Anaerotruncus_sp_ERR1022410.RAST.CDS.105, uncultured_Anaerotruncus_sp_ERR1022410.RAST.CDS.2785, uncultured_Anaerotruncus_sp_ERR1022410.RAST.CDS.948, uncultured_Anaerotruncus_sp_ERR1022410.RAST.CDS.7528